Organism: Eubacterium pyruvativorans. Proteins placed by automatic annotation (unreviewed entries).

Sub-pathway: IMP from hypoxanthine
Step 1 of 1: hypoxanthine phosphoribosyltransferase (EC 2.4.2.8). Genes: SAMN05216508_11210 (A0A1I7H4H9)
  GMP + diphosphate = guanine + 5-phospho-alpha-D-ribose 1-diphosphate [RHEA:25424]
  IMP + diphosphate = hypoxanthine + 5-phospho-alpha-D-ribose 1-diphosphate [RHEA:17973]

Pathway: IMP biosynthesis via salvage pathway (purine metabolism) in Eubacterium pyruvativorans.
